Thiamine diphosphate biosynthesis in Halomicrobium mukohataei DSM 12286

Class: Cofactor biosynthesis. Proteins placed by automatic annotation (unreviewed entries).

Sub-pathway: thiamine phosphate from 4-amino-2-methyl-5-diphosphomethylpyrimidine and 4-methyl-5-(2-phosphoethyl)-thiazole
Step 1 of 1: thiamine phosphate synthase (EC 2.5.1.3). Genes: thiE (Hmuk_0403, C7NXU9)
  2-[(2R,5Z)-2-carboxy-4-methylthiazol-5(2H)-ylidene]ethyl phosphate + 4-amino-2-methyl-5-(diphosphooxymethyl)pyrimidine + 2 H(+) = thiamine phosphate + CO2 + diphosphate [RHEA:47844]
  2-(2-carboxy-4-methylthiazol-5-yl)ethyl phosphate + 4-amino-2-methyl-5-(diphosphooxymethyl)pyrimidine + 2 H(+) = thiamine phosphate + CO2 + diphosphate [RHEA:47848]
  4-methyl-5-(2-phosphooxyethyl)-thiazole + 4-amino-2-methyl-5-(diphosphooxymethyl)pyrimidine + H(+) = thiamine phosphate + diphosphate [RHEA:22328]

Sub-pathway: thiamine diphosphate from thiamine phosphate
Step 1 of 1: thiamine-phosphate kinase (EC 2.7.4.16). Genes: thiL (Hmuk_1297, C7P2U6)
  thiamine phosphate + ATP = thiamine diphosphate + ADP [RHEA:15913]

Not placed at a step:
Member: tRNA uracil 4-sulfurtransferase (EC 2.8.1.4). Genes: thiI (Hmuk_2307, C7NXI5)
  [ThiI sulfur-carrier protein]-S-sulfanyl-L-cysteine + a uridine in tRNA + 2 reduced [2Fe-2S]-[ferredoxin] + ATP + H(+) = [ThiI sulfur-carrier protein]-L-cysteine + a 4-thiouridine in tRNA + 2 oxidized [2Fe-2S]-[ferredoxin] + AMP + diphosphate [RHEA:24176]
  [ThiS sulfur-carrier protein]-C-terminal Gly-Gly-AMP + S-sulfanyl-L-cysteinyl-[cysteine desulfurase] + AH2 = [ThiS sulfur-carrier protein]-C-terminal-Gly-aminoethanethioate + L-cysteinyl-[cysteine desulfurase] + A + AMP + 2 H(+) [RHEA:43340]
Member: phosphomethylpyrimidine synthase (EC 4.1.99.17). Genes: thiC (Hmuk_2297, C7NXH5)
  5-amino-1-(5-phospho-beta-D-ribosyl)imidazole + S-adenosyl-L-methionine = 4-amino-2-methyl-5-(phosphooxymethyl)pyrimidine + CO + 5'-deoxyadenosine + formate + L-methionine + 3 H(+) [RHEA:24840]
Member: sulfide-dependent adenosine diphosphate thiazole synthase (EC 2.4.2.59). Genes: thi4 (Hmuk_0002, C7NVN8)
  hydrogen sulfide + glycine + NAD(+) = ADP-5-ethyl-4-methylthiazole-2-carboxylate + nicotinamide + 3 H2O + H(+) [RHEA:55704]
